Pathway: Monobactam biosynthesis - Trichothermofontia sichuanensis
KEGG pathway tsz00261
Organism: Trichothermofontia sichuanensis (Prokaryotes > Bacteria > Cyanobacteriota > Trichothermofontia)
The steps and any description are KEGG's general ones. This genome's genes are matched to them by orthology.
Class: Metabolism > Biosynthesis of other secondary metabolites

Monobactams are beta-lactam antibiotics containing a monocyclic beta-lactam nucleus, which is structurally different from penicillin and cephalosporin core structures with another fused ring. This diagram shows biosynthesis of nocardicin A, a naturally occurring monobactam, via the pentapeptide formed by condensation of L-4-hydroxyphenylglycine (L-pHPG), L-arginine and L-serine. Other naturally occurring monobactams are also shown but the biosynthetic pathway is not yet fully characterized. Sulfazecin and other 3-aminomonobactamic acid derivatives are derived from serine or threonine, and tabtoxinine-beta-lactam is a phytotoxin. Aztreonam, a synthetic monobactam originally isolated as SQ 26,180 from Chromobacterium violaceum, is the first clinically used monobactam.

Reactions:
- L-Aspartate => 4-Phospho-L-aspartate. ATP + L-Aspartate <=> ADP + 4-Phospho-L-aspartate (R00480, EC 2.7.2.4). Catalysed by aspartate kinase: OOK60_05910.
- Sulfate => Adenylyl sulfate. ATP + Sulfate <=> Diphosphate + Adenylyl sulfate (R00529, EC 2.7.7.4). Catalysed by sulfate adenylyltransferase: sat (OOK60_11235).
- Pyruvate + L-Aspartate 4-semialdehyde => (2S,4S)-4-Hydroxy-2,3,4,5-tetrahydrodipicolinate. L-Aspartate 4-semialdehyde + Pyruvate <=> (2S,4S)-4-Hydroxy-2,3,4,5-tetrahydrodipicolinate + H2O (R10147, EC 4.3.3.7). Catalysed by 4-hydroxy-tetrahydrodipicolinate synthase: dapA (OOK60_06440).
- (2S,4S)-4-Hydroxy-2,3,4,5-tetrahydrodipicolinate => 2,3,4,5-Tetrahydrodipicolinate. 2,3,4,5-Tetrahydrodipicolinate + NAD+ + H2O <=> (2S,4S)-4-Hydroxy-2,3,4,5-tetrahydrodipicolinate + NADH + H+ (R04198, EC 1.17.1.8). Catalysed by 4-hydroxy-tetrahydrodipicolinate reductase: dapB (OOK60_06160).
- (2S,4S)-4-Hydroxy-2,3,4,5-tetrahydrodipicolinate => 2,3,4,5-Tetrahydrodipicolinate. 2,3,4,5-Tetrahydrodipicolinate + NADP+ + H2O <=> (2S,4S)-4-Hydroxy-2,3,4,5-tetrahydrodipicolinate + NADPH + H+ (R04199, EC 1.17.1.8). Catalysed by 4-hydroxy-tetrahydrodipicolinate reductase: dapB.

Other genes on the map:
- OOK60_06445: aspartate-semialdehyde dehydrogenase [K00133; EC 1.2.1.11]
